Organism: Niallia endozanthoxylica. Proteins placed by automatic annotation (unreviewed entries).

Sub-pathway: CDP-diacylglycerol from sn-glycerol 3-phosphate
Step 3 of 3: phosphatidate cytidylyltransferase (EC 2.7.7.41). Genes: F4V44_08140 (A0A5J5HTZ9)
  a 1,2-diacyl-sn-glycero-3-phosphate + CTP + H(+) = a CDP-1,2-diacyl-sn-glycerol + diphosphate [RHEA:16229]

Pathway: CDP-diacylglycerol biosynthesis (phospholipid metabolism) in Niallia endozanthoxylica.
